Organism: Aphanomyces invadans. Proteins placed by automatic annotation (unreviewed entries).

Member: diacylglycerol O-acyltransferase (EC 2.3.1.20); long-chain-alcohol O-fatty-acyltransferase (EC 2.3.1.75). Genes: DYB32_004757 (A0A3R7A9E7)
  an acyl-CoA + a 1,2-diacyl-sn-glycerol = a triacyl-sn-glycerol + CoA [RHEA:10868]
  a long chain fatty alcohol + a fatty acyl-CoA = a long-chain alcohol wax ester + CoA [RHEA:38443]

Pathway: triacylglycerol biosynthesis (glycerolipid metabolism) in Aphanomyces invadans.
